Pathway: DNA replication - Actinomycetospora sp. NBC_00405
KEGG pathway acty03030
Organism: Actinomycetospora sp. NBC_00405 (Prokaryotes > Bacteria > Actinomycetota > Actinomycetospora)
Genes are placed on KEGG's reference pathway by orthology. The organism may not use every step.
Class: Genetic Information Processing > Replication and repair

Genes
  ligA (OG774_11280): NAD-dependent DNA ligase LigA [K01972; EC 6.5.1.2]
  dnaB (OG774_20795): replicative DNA helicase [K02314; EC 5.6.2.3]
  dnaG (OG774_00780): DNA primase [K02316; EC 2.7.7.101]
  polA (OG774_06630): DNA polymerase I [K02335; EC 2.7.7.7]
  dnaE (OG774_03320): DNA polymerase III subunit alpha [K02337; EC 2.7.7.7]
  dnaN (OG774_20600): DNA polymerase III subunit beta [K02338; EC 2.7.7.7]
  OG774_00490: DNA polymerase III subunit delta [K02340; EC 2.7.7.7]
  OG774_18430: DNA polymerase III subunit delta' [K02341; EC 2.7.7.7]
  OG774_03015: DEDD exonuclease domain-containing protein [K02342; EC 2.7.7.7]
  OG774_18770: DNA polymerase III subunit gamma and tau [K02343; EC 2.7.7.7]
  OG774_00020: single-stranded DNA-binding protein [K03111]
  OG774_20780: single-stranded DNA-binding protein [K03111]
  ssb (OG774_22455): single-stranded DNA-binding protein [K03111]
  OG774_02005: ribonuclease HI [K03469; EC 3.1.26.4]
  OG774_10700: ribonuclease HII [K03470; EC 3.1.26.4]
